Organism: Streptomyces swartbergensis. Proteins placed by automatic annotation (unreviewed entries).

Sub-pathway: 5-phospho-alpha-D-ribose 1-diphosphate from D-ribose 5-phosphate (route I)
Step 1 of 1: ribose-phosphate diphosphokinase (EC 2.7.6.1). Genes: prs (CA983_38400, A0A243RC26)
  D-ribose 5-phosphate + ATP = 5-phospho-alpha-D-ribose 1-diphosphate + AMP + H(+) [RHEA:15609]

Pathway: 5-phospho-alpha-D-ribose 1-diphosphate biosynthesis (metabolic intermediate biosynthesis) in Streptomyces swartbergensis.
